A KEGG organism pathway
Organism: Serratia odorifera (Prokaryotes > Bacteria > Enterobacteria > Serratia)
Derived from the reference map by orthology, which does not show that the pathway is active here.

Reaction sequence 1
Step 1: Phosphoenolpyruvate + CO2 => Oxaloacetate. Orthophosphate + Oxaloacetate <=> H2O + Phosphoenolpyruvate + CO2 (R00345, EC 4.1.1.31). Catalysed by phosphoenolpyruvate carboxylase: ppc (NCTC11214_01518).
Step 2: Oxaloacetate => (S)-Malate. (S)-Malate + NAD+ <=> Oxaloacetate + NADH + H+ (R00342, EC 1.1.1.37). Catalysed by malate dehydrogenase: mdh (NCTC11214_01134).

Reaction sequence 2 (genes listed for only part of it)
Step 1: CO2 + D-Ribulose 1,5-bisphosphate => 3-Phospho-D-glycerate. Reaction R00024. No gene is listed for this step.
Step 2: 3-Phospho-D-glycerate => 3-Phospho-D-glyceroyl phosphate. ATP + 3-Phospho-D-glycerate <=> ADP + 3-Phospho-D-glyceroyl phosphate (R01512, EC 2.7.2.3). Catalysed by phosphoglycerate kinase: pgk (NCTC11214_02689).
Step 3: 3-Phospho-D-glyceroyl phosphate => D-Glyceraldehyde 3-phosphate. D-Glyceraldehyde 3-phosphate + Orthophosphate + NAD+ <=> 3-Phospho-D-glyceroyl phosphate + NADH + H+ (R01061, EC 1.2.1.12). Catalysed by glyceraldehyde 3-phosphate dehydrogenase (phosphorylating): gapA (NCTC11214_04153).
Step 4: D-Glyceraldehyde 3-phosphate <=> Glycerone phosphate (R01015, EC 5.3.1.1). Catalysed by triosephosphate isomerase (TIM): tpiA (NCTC11214_01544).
Step 5: D-Glyceraldehyde 3-phosphate + Glycerone phosphate => D-Fructose 1,6-bisphosphate. D-Fructose 1,6-bisphosphate <=> Glycerone phosphate + D-Glyceraldehyde 3-phosphate (R01068, EC 4.1.2.13). Catalysed by fructose-bisphosphate aldolase, class II: fbaA (NCTC11214_02690), fba (NCTC11214_04542); fructose-bisphosphate aldolase, class I: fbaB (NCTC11214_03095).
Step 6: D-Fructose 1,6-bisphosphate => D-Fructose 6-phosphate. D-Fructose 1,6-bisphosphate + H2O <=> D-Fructose 6-phosphate + Orthophosphate (R00762, EC 3.1.3.11). Catalysed by fructose-1,6-bisphosphatase II: glpX_1 (NCTC11214_01538); fructose-1,6-bisphosphatase I: fbp (NCTC11214_01139).
Step 7: D-Fructose 6-phosphate + D-Glyceraldehyde 3-phosphate <=> D-Erythrose 4-phosphate + D-Xylulose 5-phosphate (R01067, EC 2.2.1.1). Catalysed by transketolase: tktB_1 (NCTC11214_01861), dxs_2 (NCTC11214_01862), tktA_1 (NCTC11214_02681), tktA_3 (NCTC11214_02683), tktA_5 (NCTC11214_03182), tkt (NCTC11214_03358), dxs_3 (NCTC11214_03359), tktB_2 (NCTC11214_04230), dxs_4 (NCTC11214_04231).
Step 8: D-Erythrose 4-phosphate + Glycerone phosphate => Sedoheptulose 1,7-bisphosphate. Sedoheptulose 1,7-bisphosphate <=> Glycerone phosphate + D-Erythrose 4-phosphate (R01829, EC 4.1.2.13). Catalysed by fructose-bisphosphate aldolase, class II: fbaA, fba; fructose-bisphosphate aldolase, class I: fbaB.
Step 9: From the product of step 7: D-Erythrose 4-phosphate + D-Fructose 6-phosphate => Sedoheptulose 7-phosphate + D-Glyceraldehyde 3-phosphate. Sedoheptulose 7-phosphate + D-Glyceraldehyde 3-phosphate <=> D-Erythrose 4-phosphate + D-Fructose 6-phosphate (R08575, EC 2.2.1.2). Catalysed by transaldolase: talB (NCTC11214_00844), talA (NCTC11214_03183).
Step 10: From the product of step 8: Sedoheptulose 1,7-bisphosphate => Sedoheptulose 7-phosphate. Reaction R01845. No gene is listed for this step.
Step 11: Sedoheptulose 7-phosphate + D-Glyceraldehyde 3-phosphate <=> D-Ribose 5-phosphate + D-Xylulose 5-phosphate (R01641, EC 2.2.1.1). Catalysed by transketolase: tktB_1, dxs_2, tktA_1, tktA_3, tktA_5, tkt, dxs_3, tktB_2, dxs_4.
Step 12: D-Ribose 5-phosphate <=> D-Ribulose 5-phosphate (R01056, EC 5.3.1.6). Catalysed by ribose 5-phosphate isomerase A: rpiA (NCTC11214_02696).
Step 13: From the product of step 11: D-Xylulose 5-phosphate => D-Ribulose 5-phosphate. D-Ribulose 5-phosphate <=> D-Xylulose 5-phosphate (R01529, EC 5.1.3.1). Catalysed by ribulose-phosphate 3-epimerase: rpe (NCTC11214_01349).
Step 14: D-Ribulose 5-phosphate => D-Ribulose 1,5-bisphosphate. ATP + D-Ribulose 5-phosphate <=> ADP + D-Ribulose 1,5-bisphosphate (R01523, EC 2.7.1.19). Catalysed by phosphoribulokinase: cfxP (NCTC11214_01318).

Further reactions
  Oxaloacetate => Phosphoenolpyruvate. ATP + Oxaloacetate <=> ADP + Phosphoenolpyruvate + CO2 (R00341, EC 4.1.1.49). Catalysed by phosphoenolpyruvate carboxykinase (ATP): pckA_2 (NCTC11214_01375), pckA_3 (NCTC11214_04737).
  (S)-Malate <=> Pyruvate + CO2. (S)-Malate + NADP+ <=> Pyruvate + CO2 + NADPH + H+ (R00216, EC 1.1.1.40). Catalysed by malate dehydrogenase (oxaloacetate-decarboxylating)(NADP+): maeB (NCTC11214_03190).

Name of this pathway: Carbon fixation in photosynthetic organisms - Serratia odorifera
KEGG pathway sof00710
Class: Metabolism > Energy metabolism

Modules complete in this genome
  CAM (Crassulacean acid metabolism), dark (M00168)
